Organism: Brevundimonas alba. Proteins placed by automatic annotation (unreviewed entries).

Member: tRNA (guanine(46)-N(7))-methyltransferase (EC 2.1.1.33). Genes: trmB (GGQ87_000792, A0A7X6BN35)
  guanosine(46) in tRNA + S-adenosyl-L-methionine = N(7)-methylguanosine(46) in tRNA + S-adenosyl-L-homocysteine [RHEA:42708]

Pathway: N(7)-methylguanine-tRNA biosynthesis (trna modification) in Brevundimonas alba.
